Pathway: RNA degradation - Thiorhodovibrio frisius
KEGG pathway tfri03018
Organism: Thiorhodovibrio frisius (Prokaryotes > Bacteria > other Gammaproteobacteria > Thiorhodovibrio)
Derived from the reference map by orthology, which does not show that the pathway is active here.
Only part of this genome's gene assignments is listed here.
Class: Genetic Information Processing > Folding, sorting and degradation

## Genes
ppk (Thiofri_03687): Polyphosphate kinase [K00937; EC 2.7.4.1]
pnp (Thiofri_01006): polyribonucleotide nucleotidyltransferase [K00962; EC 2.7.7.8]
pcnB (Thiofri_04652): poly(A) polymerase [K00970; EC 2.7.7.19]
eno (Thiofri_01938): enolase 1/2/3 [K01689; EC 4.2.1.11]
rho (Thiofri_02018): transcription termination factor Rho [K03628]
recQ_1 (Thiofri_01715): ATP-dependent DNA helicase RecQ [K03654; EC 5.6.2.4]
recQ_2 (Thiofri_02186): ATP-dependent DNA helicase RecQ [K03654; EC 5.6.2.4]
recQ_3 (Thiofri_04477): ATP-dependent DNA helicase RecQ [K03654; EC 5.6.2.4]
hfq (Thiofri_00812): Host factor-I protein [K03666]
rhlB (Thiofri_02016): ATP-dependent RNA helicase RhlB [K03732; EC 5.6.2.7]
dnaK_1 (Thiofri_02349): molecular chaperone DnaK [K04043]
dnaK_3 (Thiofri_03870): molecular chaperone DnaK [K04043]
groL (Thiofri_00372): chaperonin GroEL [K04077; EC 5.6.1.7]
deaD (Thiofri_00924): ATP-dependent RNA helicase DeaD [K05592; EC 5.6.2.7]
rne (Thiofri_02789): ribonuclease E [K08300; EC 3.1.26.12]
rppH (Thiofri_04995): putative (di)nucleoside polyphosphate hydrolase [K08311; EC 3.6.1.-]
rhlE (Thiofri_01609): ATP-dependent RNA helicase RhlE [K11927; EC 5.6.2.7]
rnr_1 (Thiofri_00802): ribonuclease R [K12573; EC 3.1.13.1]
